Organism: Pochonia chlamydosporia 170. Proteins placed by automatic annotation (unreviewed entries).

Sub-pathway: L-arginine from L-ornithine and carbamoyl phosphate
Step 3 of 3: argininosuccinate lyase (EC 4.3.2.1). Genes: VFPPC_07190 (A0A179F9L6)
  2-(N(omega)-L-arginino)succinate = fumarate + L-arginine [RHEA:24020]

Sub-pathway: N(2)-acetyl-L-ornithine from L-glutamate
Step 1 of 4: amino-acid N-acetyltransferase (EC 2.3.1.1). Genes: VFPPC_03530 (A0A179G1T0)
  L-glutamate + acetyl-CoA = N-acetyl-L-glutamate + CoA + H(+) [RHEA:24292]
Step 1 of 4: amino-acid N-acetyltransferase (EC 2.3.1.1); glutamate N-acetyltransferase (EC 2.3.1.35). Genes: VFPPC_13942 (A0A179FGR9)
  L-glutamate + acetyl-CoA = N-acetyl-L-glutamate + CoA + H(+) [RHEA:24292]
  N(2)-acetyl-L-ornithine + L-glutamate = N-acetyl-L-glutamate + L-ornithine [RHEA:15349]
Step 2 of 4: acetylglutamate kinase (EC 2.7.2.8). Genes: VFPPC_08615 (A0A179FPL2)
  N-acetyl-L-glutamate + ATP = N-acetyl-L-glutamyl 5-phosphate + ADP [RHEA:14629]

Not placed at a step:
Other members. Genes: VFPPC_02103 (A0A179F6P3), VFPPC_14247 (A0A179FJS3), VFPPC_04150 (A0A179FRD8), VFPPC_00965 (A0A179G6P6)

Pathway: L-arginine biosynthesis (amino-acid biosynthesis) in Pochonia chlamydosporia 170.
